Pyridoxine 5'-phosphate biosynthesis in Methylobacterium nonmethylotrophicum

Class: Cofactor biosynthesis. Proteins placed by automatic annotation (unreviewed entries).

Sub-pathway: pyridoxine 5'-phosphate from D-erythrose 4-phosphate
Step 4 of 5: 4-hydroxythreonine-4-phosphate dehydrogenase (EC 1.1.1.262). Genes: pdxA (EU555_11695, A0A4Z0NT77)
  4-(phosphooxy)-L-threonine + NAD(+) = 3-amino-2-oxopropyl phosphate + CO2 + NADH [RHEA:32275]
Step 5 of 5: pyridoxine 5'-phosphate synthase (EC 2.6.99.2). Genes: pdxJ (EU555_26830, A0A4Z0NH97)
  3-amino-2-oxopropyl phosphate + 1-deoxy-D-xylulose 5-phosphate = pyridoxine 5'-phosphate + phosphate + 2 H2O + H(+) [RHEA:15265]
